A KEGG organism pathway
Organism: Chamaesiphon minutus (Prokaryotes > Bacteria > Cyanobacteriota > Chamaesiphon)
The steps and any description are KEGG's general ones. This genome's genes are matched to them by orthology.

[Reactions]
* 1D-myo-Inositol 3-phosphate => myo-Inositol. 1D-myo-Inositol 3-phosphate + H2O <=> myo-Inositol + Orthophosphate (R01187, EC 3.1.3.25). Catalysed by myo-inositol-1(or 4)-monophosphatase: Cha6605_4417, Cha6605_4175.
* Inositol 1-phosphate => myo-Inositol. Inositol 1-phosphate + H2O <=> myo-Inositol + Orthophosphate (R01185, EC 3.1.3.25). Catalysed by myo-inositol-1(or 4)-monophosphatase: Cha6605_4417, Cha6605_4175.
* Glycerone phosphate => D-Glyceraldehyde 3-phosphate. D-Glyceraldehyde 3-phosphate <=> Glycerone phosphate (R01015, EC 5.3.1.1). Catalysed by triosephosphate isomerase (TIM): Cha6605_3080.
* myo-Inositol 4-phosphate => myo-Inositol. myo-Inositol 4-phosphate + H2O <=> myo-Inositol + Orthophosphate (R01186, EC 3.1.3.25). Catalysed by myo-inositol-1(or 4)-monophosphatase: Cha6605_4417, Cha6605_4175.
* Phytic acid => D-myo-Inositol 1,2,4,5,6-pentakisphosphate. Phytic acid + H2O <=> D-myo-Inositol 1,2,4,5,6-pentakisphosphate + Orthophosphate (R03371, EC 3.1.3.8). Catalysed by 3-phytase: Cha6605_2480.

[Other genes on the map]
* Cha6605_1917: phospholipase C [K21302; EC 3.1.3.64]

The pathway described above: Inositol phosphate metabolism - Chamaesiphon minutus
KEGG pathway cmp00562
Class: Metabolism > Carbohydrate metabolism
